Organism: Boechera stricta
Source: BstrictaCyc enzyme list, placed on PMN pathways by enzyme name (computationally predicted pathway/genome database)

Reaction steps:
1. GDP + a reduced thioredoxin => dGDP + an oxidized thioredoxin + H2O (EC 1.17.4.1)
   enzyme: ribonucleoside-diphosphate reductase, encoded by Bostr.19424s0285, Bostr.0556s0382, Bostr.5022s0051, Bostr.23794s0048
2. ATP + dGDP => ADP + dGTP (EC 2.7.4.6)
   no enzyme is linked to this step in the database

Genes (4): Bostr.19424s0285, Bostr.0556s0382, Bostr.5022s0051, Bostr.23794s0048

This is the pathway guanosine deoxyribonucleotides de novo biosynthesis I

Identifier: PWY-7226
Pathway class: Guanosine Deoxyribonucleotide De Novo Biosynthesis
Part of: superpathway of purine nucleotides de novo biosynthesis I; superpathway of guanosine nucleotides de novo biosynthesis I
Linked pathways: GDP -> guanosine ribonucleotides de novo biosynthesis
Evidence in the reference record: experimental

Summary (from the reference record of this pathway):
Once the ribonucleoside GDP is formed (see guanosine ribonucleotides de novo biosynthesis), it can be reduced to the deoxy form dGDP by the enzyme ribonucleoside diphosphate reductase. This enzyme can only accept ribonucleoside diphosphates, and are inacative with the mono- or triphosphate forms. dGDP is phosphorylated to the DNA precursor dGTP by the broad-substrate range nucleoside diphosphate kinase. This pathway is universal, and is found in archaea, bacteria, plants, fungi and animals.
